CTP biosynthesis via de novo pathway in Sesamum indicum

Class: Pyrimidine metabolism. Proteins placed by automatic annotation (unreviewed entries).

Sub-pathway: CTP from UDP
Step 2 of 2: CTP synthase (glutamine hydrolyzing) (EC 6.3.4.2). Genes: LOC105163070 (A0A6I9T6A6), LOC105175925 (A0A6I9UEW3)
  UTP + L-glutamine + ATP + H2O = CTP + L-glutamate + ADP + phosphate + 2 H(+) [RHEA:26426]

Not placed at a step:
Other members. Genes: LOC105178109 (A0A6I9UKZ8), LOC105179524 (A0A6I9ULR1)
